Protein biosynthesis > organelle machinery > translation initiation > initiation factor (IF-2)
Cucumis sativus L., MapMan bin assignment (PLAZA 5.0)

Identifier: 17.7.3.3
Parent bin: Protein biosynthesis > organelle machinery > translation initiation

Genes assigned to this bin (2):
- CsaV3_4G006340
- CsaV3_4G037980
